FMN biosynthesis in Labrus bergylta

Class: Cofactor biosynthesis. Proteins placed by automatic annotation (unreviewed entries).

Sub-pathway: FMN from riboflavin (ATP route)
Step 1 of 1: riboflavin kinase (EC 2.7.1.26). Genes: ENSLBEG00000020542.1 (A0A3Q3G394)
  riboflavin + ATP = FMN + ADP + H(+) [RHEA:14357]
